Organism: Peribacillus glennii. Proteins placed by automatic annotation (unreviewed entries).

Sub-pathway: isopentenyl diphosphate from 1-deoxy-D-xylulose 5-phosphate
Step 1 of 6: 1-deoxy-D-xylulose-5-phosphate reductoisomerase (EC 1.1.1.267). Genes: dxr (D0466_17310, A0A372L8V5)
  2-C-methyl-D-erythritol 4-phosphate + NADP(+) = 1-deoxy-D-xylulose 5-phosphate + NADPH + H(+) [RHEA:13717]
Step 3 of 6: 4-(cytidine 5'-diphospho)-2-C-methyl-D-erythritol kinase (EC 2.7.1.148). Genes: ispE (D0466_13945, A0A372LB06)
  4-CDP-2-C-methyl-D-erythritol + ATP = 4-CDP-2-C-methyl-D-erythritol 2-phosphate + ADP + H(+) [RHEA:18437]
Step 4 of 6: 2-C-methyl-D-erythritol 2,4-cyclodiphosphate synthase (EC 4.6.1.12); 2-C-methyl-D-erythritol 4-phosphate cytidylyltransferase (EC 2.7.7.60). Genes: ispDF (D0466_17985, A0A372L7T5)
  4-CDP-2-C-methyl-D-erythritol 2-phosphate = 2-C-methyl-D-erythritol 2,4-cyclic diphosphate + CMP [RHEA:23864]
  2-C-methyl-D-erythritol 4-phosphate + CTP + H(+) = 4-CDP-2-C-methyl-D-erythritol + diphosphate [RHEA:13429]
Step 5 of 6: (E)-4-hydroxy-3-methylbut-2-enyl-diphosphate synthase (flavodoxin) (EC 1.17.7.3). Genes: ispG (D0466_07580, A0A372LHF5)
  (2E)-4-hydroxy-3-methylbut-2-enyl diphosphate + oxidized [flavodoxin] + H2O + 2 H(+) = 2-C-methyl-D-erythritol 2,4-cyclic diphosphate + reduced [flavodoxin] [RHEA:43604]
Step 6 of 6: 4-hydroxy-3-methylbut-2-enyl diphosphate reductase (EC 1.17.7.4). Genes: ispH (D0466_07630, A0A372LIC6)
  dimethylallyl diphosphate + 2 oxidized [2Fe-2S]-[ferredoxin] + H2O = (2E)-4-hydroxy-3-methylbut-2-enyl diphosphate + 2 reduced [2Fe-2S]-[ferredoxin] + 2 H(+) [RHEA:24825]
  isopentenyl diphosphate + 2 oxidized [2Fe-2S]-[ferredoxin] + H2O = (2E)-4-hydroxy-3-methylbut-2-enyl diphosphate + 2 reduced [2Fe-2S]-[ferredoxin] + 2 H(+) [RHEA:24488]

Pathway: isopentenyl diphosphate biosynthesis via DXP pathway (isoprenoid biosynthesis) in Peribacillus glennii.
